Organism: Paenalkalicoccus suaedae. Proteins placed by automatic annotation (unreviewed entries).

Other members. Genes: FLK61_41275 (A0A859FJP3)

Pathway: phosphatidylethanolamine biosynthesis (phospholipid metabolism) in Paenalkalicoccus suaedae.
